A KEGG organism pathway
Organism: Syntrophotalea acetylenica (Prokaryotes > Bacteria > Thermodesulfobacteriota > Syntrophotalea)
The steps and any description are KEGG's general ones. This genome's genes are matched to them by orthology.

Reaction sequence 1 (genes listed for only part of it):
1) Acetyl-CoA <=> Malonyl-CoA. ATP + Acetyl-CoA + HCO3- <=> ADP + Orthophosphate + Malonyl-CoA (R00742, EC 6.4.1.2). Catalysed by acetyl-CoA carboxylase, biotin carboxylase subunit: A6070_04585; acetyl-CoA carboxylase carboxyl transferase subunit alpha: A6070_09160; acetyl-CoA carboxylase carboxyl transferase subunit beta: A6070_11895; acetyl-CoA carboxylase biotin carboxyl carrier protein: A6070_04580.
2) Malonyl-CoA => Malonyl-[acyl-carrier protein]. Malonyl-CoA + Acyl-carrier protein <=> CoA + Malonyl-[acyl-carrier protein] (R01626, EC 2.3.1.39). Catalysed by [acyl-carrier-protein] S-malonyltransferase: A6070_05925.
3) From the substrate of step 1: Acetyl-CoA => Acetyl-[acyl-carrier protein]. Reaction R01624. No gene is listed for this step.
4) Acetyl-[acyl-carrier protein] + Malonyl-[acyl-carrier protein] => Acetoacetyl-[acp]. Acetyl-[acyl-carrier protein] + Malonyl-[acyl-carrier protein] <=> Acetoacetyl-[acp] + CO2 + Acyl-carrier protein (R04355, EC 2.3.1.179). Catalysed by 3-oxoacyl-[acyl-carrier-protein] synthase II: A6070_05940.
Alternative to steps 3-4: Acetyl-CoA + Malonyl-[acyl-carrier protein] => Acetoacetyl-[acp]. Acetyl-CoA + Malonyl-[acyl-carrier protein] <=> Acetoacetyl-[acp] + CoA + CO2 (R10707, EC 2.3.1.180). Catalysed by 3-oxoacyl-[acyl-carrier-protein] synthase III: A6070_01225, A6070_05920.

Further reactions:
(3R)-3-Hydroxybutanoyl-[acyl-carrier protein] <=> But-2-enoyl-[acyl-carrier protein]. (3R)-3-Hydroxybutanoyl-[acyl-carrier protein] <=> But-2-enoyl-[acyl-carrier protein] + H2O (R04428, EC 4.2.1.59). Catalysed by 3-hydroxyacyl-[acyl-carrier-protein] dehydratase: A6070_05005.
But-2-enoyl-[acyl-carrier protein] <=> Butyryl-[acp]. Butyryl-[acp] + NAD+ <=> But-2-enoyl-[acyl-carrier protein] + NADH + H+ (R04429, EC 1.3.1.9). Catalysed by enoyl-[acyl-carrier protein] reductase I: A6070_08965.
But-2-enoyl-[acyl-carrier protein] <=> Butyryl-[acp]. Butyryl-[acp] + NADP+ <=> But-2-enoyl-[acyl-carrier protein] + NADPH + H+ (R04430, EC 1.3.1.10). Catalysed by enoyl-[acyl-carrier protein] reductase I: A6070_08965.
Butyryl-[acp] + Malonyl-[acyl-carrier protein] => 3-Oxohexanoyl-[acp]. Butyryl-[acp] + Malonyl-[acyl-carrier protein] <=> 3-Oxohexanoyl-[acp] + CO2 + Acyl-carrier protein (R04952, EC 2.3.1.179). Catalysed by 3-oxoacyl-[acyl-carrier-protein] synthase II: A6070_05940.
(3R)-3-Hydroxyhexanoyl-[acyl-carrier protein] <=> trans-Hex-2-enoyl-[acp]. (3R)-3-Hydroxyhexanoyl-[acyl-carrier protein] <=> trans-Hex-2-enoyl-[acp] + H2O (R04954, EC 4.2.1.59). Catalysed by 3-hydroxyacyl-[acyl-carrier-protein] dehydratase: A6070_05005.
trans-Hex-2-enoyl-[acp] <=> Hexanoyl-[acp]. Hexanoyl-[acp] + NAD+ <=> trans-Hex-2-enoyl-[acp] + NADH + H+ (R04955, EC 1.3.1.9). Catalysed by enoyl-[acyl-carrier protein] reductase I: A6070_08965.
trans-Hex-2-enoyl-[acp] <=> Hexanoyl-[acp]. Hexanoyl-[acp] + NADP+ <=> trans-Hex-2-enoyl-[acp] + NADPH + H+ (R04956, EC 1.3.1.10). Catalysed by enoyl-[acyl-carrier protein] reductase I: A6070_08965.
Hexanoyl-[acp] + Malonyl-[acyl-carrier protein] => 3-Oxooctanoyl-[acp]. Hexanoyl-[acp] + Malonyl-[acyl-carrier protein] <=> 3-Oxooctanoyl-[acp] + CO2 + Acyl-carrier protein (R04957, EC 2.3.1.179). Catalysed by 3-oxoacyl-[acyl-carrier-protein] synthase II: A6070_05940.
(3R)-3-Hydroxyoctanoyl-[acyl-carrier protein] <=> trans-Oct-2-enoyl-[acp]. (3R)-3-Hydroxyoctanoyl-[acyl-carrier protein] <=> trans-Oct-2-enoyl-[acp] + H2O (R04537, EC 4.2.1.59). Catalysed by 3-hydroxyacyl-[acyl-carrier-protein] dehydratase: A6070_05005.
trans-Oct-2-enoyl-[acp] <=> Octanoyl-[acp]. Octanoyl-[acp] + NAD+ <=> trans-Oct-2-enoyl-[acp] + NADH + H+ (R04958, EC 1.3.1.9). Catalysed by enoyl-[acyl-carrier protein] reductase I: A6070_08965.
trans-Oct-2-enoyl-[acp] <=> Octanoyl-[acp]. Octanoyl-[acp] + NADP+ <=> trans-Oct-2-enoyl-[acp] + NADPH + H+ (R04959, EC 1.3.1.10). Catalysed by enoyl-[acyl-carrier protein] reductase I: A6070_08965.
Octanoyl-[acp] + Malonyl-[acyl-carrier protein] => 3-Oxodecanoyl-[acp]. Octanoyl-[acp] + Malonyl-[acyl-carrier protein] <=> 3-Oxodecanoyl-[acp] + CO2 + Acyl-carrier protein (R04960, EC 2.3.1.179). Catalysed by 3-oxoacyl-[acyl-carrier-protein] synthase II: A6070_05940.
(3R)-3-Hydroxydecanoyl-[acyl-carrier protein] <=> trans-Dec-2-enoyl-[acp]. (3R)-3-Hydroxydecanoyl-[acyl-carrier protein] <=> trans-Dec-2-enoyl-[acp] + H2O (R04535, EC 4.2.1.59). Catalysed by 3-hydroxyacyl-[acyl-carrier-protein] dehydratase: A6070_05005.
trans-Dec-2-enoyl-[acp] <=> Decanoyl-[acp]. Decanoyl-[acp] + NAD+ <=> trans-Dec-2-enoyl-[acp] + NADH + H+ (R04961, EC 1.3.1.9). Catalysed by enoyl-[acyl-carrier protein] reductase I: A6070_08965.
trans-Dec-2-enoyl-[acp] <=> Decanoyl-[acp]. Decanoyl-[acp] + NADP+ <=> trans-Dec-2-enoyl-[acp] + NADPH + H+ (R04962, EC 1.3.1.10). Catalysed by enoyl-[acyl-carrier protein] reductase I: A6070_08965.
Decanoyl-[acp] + Malonyl-[acyl-carrier protein] => 3-Oxododecanoyl-[acp]. Decanoyl-[acp] + Malonyl-[acyl-carrier protein] <=> 3-Oxododecanoyl-[acp] + CO2 + Acyl-carrier protein (R04963, EC 2.3.1.179). Catalysed by 3-oxoacyl-[acyl-carrier-protein] synthase II: A6070_05940.
(3R)-3-Hydroxydodecanoyl-[acyl-carrier protein] <=> trans-Dodec-2-enoyl-[acp]. (3R)-3-Hydroxydodecanoyl-[acyl-carrier protein] <=> trans-Dodec-2-enoyl-[acp] + H2O (R04965, EC 4.2.1.59). Catalysed by 3-hydroxyacyl-[acyl-carrier-protein] dehydratase: A6070_05005.
trans-Dodec-2-enoyl-[acp] <=> Dodecanoyl-[acyl-carrier protein]. Dodecanoyl-[acyl-carrier protein] + NAD+ <=> trans-Dodec-2-enoyl-[acp] + NADH + H+ (R04724, EC 1.3.1.9). Catalysed by enoyl-[acyl-carrier protein] reductase I: A6070_08965.
trans-Dodec-2-enoyl-[acp] <=> Dodecanoyl-[acyl-carrier protein]. Dodecanoyl-[acyl-carrier protein] + NADP+ <=> trans-Dodec-2-enoyl-[acp] + NADPH + H+ (R04725, EC 1.3.1.10). Catalysed by enoyl-[acyl-carrier protein] reductase I: A6070_08965.
Dodecanoyl-[acyl-carrier protein] + Malonyl-[acyl-carrier protein] => 3-Oxotetradecanoyl-[acp]. Dodecanoyl-[acyl-carrier protein] + Malonyl-[acyl-carrier protein] <=> 3-Oxotetradecanoyl-[acp] + CO2 + Acyl-carrier protein (R04726, EC 2.3.1.179). Catalysed by 3-oxoacyl-[acyl-carrier-protein] synthase II: A6070_05940.
(3R)-3-Hydroxytetradecanoyl-[acyl-carrier protein] <=> trans-Tetradec-2-enoyl-[acp]. (3R)-3-Hydroxytetradecanoyl-[acyl-carrier protein] <=> trans-Tetradec-2-enoyl-[acp] + H2O (R04568, EC 4.2.1.59). Catalysed by 3-hydroxyacyl-[acyl-carrier-protein] dehydratase: A6070_05005.
trans-Tetradec-2-enoyl-[acp] <=> Tetradecanoyl-[acp]. Tetradecanoyl-[acp] + NAD+ <=> trans-Tetradec-2-enoyl-[acp] + NADH + H+ (R04966, EC 1.3.1.9). Catalysed by enoyl-[acyl-carrier protein] reductase I: A6070_08965.
trans-Tetradec-2-enoyl-[acp] <=> Tetradecanoyl-[acp]. Tetradecanoyl-[acp] + NADP+ <=> trans-Tetradec-2-enoyl-[acp] + NADPH + H+ (R04967, EC 1.3.1.10). Catalysed by enoyl-[acyl-carrier protein] reductase I: A6070_08965.
Tetradecanoyl-[acp] + Malonyl-[acyl-carrier protein] => 3-Oxohexadecanoyl-[acp]. Tetradecanoyl-[acp] + Malonyl-[acyl-carrier protein] <=> 3-Oxohexadecanoyl-[acp] + CO2 + Acyl-carrier protein (R04968, EC 2.3.1.179). Catalysed by 3-oxoacyl-[acyl-carrier-protein] synthase II: A6070_05940.
(3R)-3-Hydroxypalmitoyl-[acyl-carrier protein] <=> trans-Hexadec-2-enoyl-[acp]. (3R)-3-Hydroxypalmitoyl-[acyl-carrier protein] <=> trans-Hexadec-2-enoyl-[acp] + H2O (R04544, EC 4.2.1.59). Catalysed by 3-hydroxyacyl-[acyl-carrier-protein] dehydratase: A6070_05005.
trans-Hexadec-2-enoyl-[acp] <=> Hexadecanoyl-[acp]. Hexadecanoyl-[acp] + NAD+ <=> trans-Hexadec-2-enoyl-[acp] + NADH + H+ (R04969, EC 1.3.1.9). Catalysed by enoyl-[acyl-carrier protein] reductase I: A6070_08965.
trans-Hexadec-2-enoyl-[acp] <=> Hexadecanoyl-[acp]. Hexadecanoyl-[acp] + NADP+ <=> trans-Hexadec-2-enoyl-[acp] + NADPH + H+ (R04970, EC 1.3.1.10). Catalysed by enoyl-[acyl-carrier protein] reductase I: A6070_08965.
Acyl-[acyl-carrier protein] + Malonyl-[acyl-carrier protein] => 3-Oxoacyl-[acyl-carrier protein]. Acyl-[acyl-carrier protein] + Malonyl-[acyl-carrier protein] <=> 3-Oxoacyl-[acyl-carrier protein] + CO2 + Acyl-carrier protein (R02768, EC 2.3.1.179). Catalysed by 3-oxoacyl-[acyl-carrier-protein] synthase II: A6070_05940.
(3R)-3-Hydroxyacyl-[acyl-carrier protein] <=> trans-2,3-Dehydroacyl-[acyl-carrier protein]. (3R)-3-Hydroxyacyl-[acyl-carrier protein] <=> trans-2,3-Dehydroacyl-[acyl-carrier protein] + H2O (R10208, EC 4.2.1.59). Catalysed by 3-hydroxyacyl-[acyl-carrier-protein] dehydratase: A6070_05005.
trans-2,3-Dehydroacyl-[acyl-carrier protein] <=> Acyl-[acyl-carrier protein]. Acyl-[acyl-carrier protein] + NAD+ <=> trans-2,3-Dehydroacyl-[acyl-carrier protein] + NADH + H+ (R01403, EC 1.3.1.9). Catalysed by enoyl-[acyl-carrier protein] reductase I: A6070_08965.
trans-2,3-Dehydroacyl-[acyl-carrier protein] <=> Acyl-[acyl-carrier protein]. Acyl-[acyl-carrier protein] + NADP+ <=> trans-2,3-Dehydroacyl-[acyl-carrier protein] + NADPH + H+ (R01404, EC 1.3.1.10). Catalysed by enoyl-[acyl-carrier protein] reductase I: A6070_08965.
Hexadecanoyl-[acp] + Malonyl-[acyl-carrier protein] => 3-Oxostearoyl-[acp]. Hexadecanoyl-[acp] + Malonyl-[acyl-carrier protein] <=> 3-Oxostearoyl-[acp] + Acyl-carrier protein + CO2 (R07762, EC 2.3.1.179). Catalysed by 3-oxoacyl-[acyl-carrier-protein] synthase II: A6070_05940.
(3R)-3-Hydroxyoctadecanoyl-[acyl-carrier protein] <=> (2E)-Octadecenoyl-[acp]. (3R)-3-Hydroxyoctadecanoyl-[acyl-carrier protein] <=> (2E)-Octadecenoyl-[acp] + H2O (R07764, EC 2.3.1.-, 4.2.1.-). Catalysed by 3-hydroxyacyl-[acyl-carrier-protein] dehydratase: A6070_05005.
(2E)-Octadecenoyl-[acp] <=> Octadecanoyl-[acyl-carrier protein]. (2E)-Octadecenoyl-[acp] + NADH + H+ <=> Octadecanoyl-[acyl-carrier protein] + NAD+ (R07765, EC 1.3.1.9). Catalysed by enoyl-[acyl-carrier protein] reductase I: A6070_08965.

Other genes on the map:
A6070_05935: acyl carrier protein [K02078]

Name of this pathway: Fatty acid biosynthesis - Syntrophotalea acetylenica
KEGG pathway pace00061
Class: Metabolism > Lipid metabolism

Modules complete in this genome:
Fatty acid biosynthesis, initiation (M00082)
